Methylglyoxal Metabolism in Acinetobacter celticus ANC 4603
Subsystem of EMBL GEMs Acinetobacter celticus ANC 4603, a genome-scale metabolic model of Acinetobacter celticus ANC 4603. It holds 5 reactions and 6 genes.
The model file names no subsystems; reactions are grouped by the subsystem or pathway that their identifiers have in BiGG, VMH, KEGG or MetaCyc, so a group may be only a fragment of its pathway.

1. Methylglyoxal synthase (MGSA), EC 4.2.3.3
   Dihydroxyacetone phosphate => Methylglyoxal + Phosphate  (cytosol)
   Genes: WP_068888662.1 (can also be spontaneous)

2. Aldose reductase (methylglyoxal) (ALR2), EC 1.1.1.-
   H+ + Methylglyoxal + NADPH => Acetol + NADP+  (cytosol)
   Genes: WP_068887047.1

3. L-Lactaldehyde:NADP+ 1-oxidoreductase (LALDO3), EC 1.2.1.49
   H+ + Methylglyoxal + NADPH => L-Lactaldehyde + NADP+  (cytosol)
   Genes: WP_068889671.1

4. Lactoylglutathione lyase (LGTHL), EC 4.4.1.5
   Reduced glutathione + Methylglyoxal => (R)-S-Lactoylglutathione  (cytosol)
   Genes: WP_068886281.1

5. Hydroxyacylglutathione hydrolase (GLYOX), EC 3.1.2.6
   H2O + (R)-S-Lactoylglutathione => Reduced glutathione + H+ + D-Lactate  (cytosol)
   Genes: WP_068886198.1 or WP_068886968.1

Genes: WP_068887047.1, WP_068886198.1, WP_068886968.1, WP_068889671.1, WP_068886281.1, WP_068888662.1